Ligand: VSIR
Organism: Macaca mulatta

Receptors in cell-cell communication lists:
1. SELPLG: listed by ConnectomeDB2025; inferred from the human pair; PMID 31645726